Fatty acid biosynthesis in Lelliottia amnigena
Subsystem of Lelliottia_amnigena_S4_bc4_testmultiplegenomes (TheMEMOLab/SalmonMicrobialGenomeAtlas_SMGA), a genome-scale metabolic model of Lelliottia amnigena. It holds 35 reactions and 14 genes.
The model file names no subsystems; reactions are grouped by the subsystem or pathway that their identifiers have in BiGG, VMH, KEGG or MetaCyc, so a group may be only a fragment of its pathway.

- ATP + Bicarbonate + Acetyl-CoA -> H+ + ADP + Phosphate + Malonyl CoA in the cytosol. Acetyl CoA carbon dioxide ligase ADP forming (EC 6.4.1.2), encoded by Lelliottia_amnigena_S4_bc4__testmultiplegenomes.RAST.CDS.3195 or Lelliottia_amnigena_S4_bc4__testmultiplegenomes.RAST.CDS.979.
- H+ + Malonyl CoA + ACP <-> Coenzyme A + Malonyl-[acyl-carrier protein] in the cytosol. Malonyl CoA acyl carrier protein S malonyltransferase (EC 2.3.1.39, 2.3.1.85, 2.3.1.86), encoded by Lelliottia_amnigena_S4_bc4__testmultiplegenomes.RAST.CDS.4010 or (Lelliottia_amnigena_S4_bc4__testmultiplegenomes.RAST.CDS.1963 or Lelliottia_amnigena_S4_bc4__testmultiplegenomes.RAST.CDS.4008).
- Octanoyl-ACP (n-C8:0ACP) + Malonyl-[acyl-carrier protein] -> CO2 + 3 Oxodecanoyl acyl carrier protein + ACP in the cytosol. Octanoyl acyl carrier protein malonyl acyl carrier protein C acyltransferase decarboxylating (EC 2.3.1.179, 2.3.1.180, 2.3.1.41), encoded by Lelliottia_amnigena_S4_bc4__testmultiplegenomes.RAST.CDS.985 or Lelliottia_amnigena_S4_bc4__testmultiplegenomes.RAST.CDS.4011.
- Nicotinamide adenine dinucleotide phosphate + 3R 3 Hydroxydecanoyl acyl carrier protein <-> H+ + Nicotinamide adenine dinucleotide phosphate - reduced + 3 Oxodecanoyl acyl carrier protein in the cytosol. 3R 3 Hydroxydecanoyl acyl carrier protein NADP plus oxidoreductase (EC 1.1.1.100, 2.3.1.85, 2.3.1.86), encoded by Lelliottia_amnigena_S4_bc4__testmultiplegenomes.RAST.CDS.4009.
- Acetyl-CoA + ACP <-> Coenzyme A + Acetyl-ACP in the cytosol. acetyl CoA acyl carrier protein S acetyltransferase (EC 2.3.1.179, 2.3.1.180, 2.3.1.38), encoded by Lelliottia_amnigena_S4_bc4__testmultiplegenomes.RAST.CDS.4010.
- Malonyl-[acyl-carrier protein] + Acetyl-ACP -> CO2 + Acetoacetyl-ACP + ACP in the cytosol. Acyl acyl carrier protein malonyl acyl carrier protein C acyltransferase decarboxylating (EC 2.3.1.179, 2.3.1.180, 2.3.1.41), encoded by Lelliottia_amnigena_S4_bc4__testmultiplegenomes.RAST.CDS.985 or Lelliottia_amnigena_S4_bc4__testmultiplegenomes.RAST.CDS.4011.
- H+ + Coenzyme A + Palmitoyl-ACP (n-C16:0ACP) <-> Palmitoyl-CoA (n-C16:0CoA) + ACP in the cytosol. Acyl carrier protein acetyltransferase, encoded by Lelliottia_amnigena_S4_bc4__testmultiplegenomes.RAST.CDS.1963 or Lelliottia_amnigena_S4_bc4__testmultiplegenomes.RAST.CDS.4008.
- Nicotinamide adenine dinucleotide phosphate + 3R 3 Hydroxybutanoyl acyl carrier protein <-> Nicotinamide adenine dinucleotide phosphate - reduced + Acetoacetyl-ACP in the cytosol. 3R 3 Hydroxybutanoyl acyl carrier protein NADP plus oxidoreductase (EC 1.1.1.100, 2.3.1.85, 2.3.1.86), encoded by Lelliottia_amnigena_S4_bc4__testmultiplegenomes.RAST.CDS.4009.
- Myristoyl-ACP (n-C14:0ACP) + Malonyl-[acyl-carrier protein] -> CO2 + 3 Oxohexadecanoyl acp + ACP in the cytosol. Tetradecanoyl acyl carrier protein malonyl acyl carrier protein C acyltransferase decarboxylating (EC 2.3.1.179, 2.3.1.180, 2.3.1.41), encoded by Lelliottia_amnigena_S4_bc4__testmultiplegenomes.RAST.CDS.985 or Lelliottia_amnigena_S4_bc4__testmultiplegenomes.RAST.CDS.4011.
- Nicotinamide adenine dinucleotide phosphate + 3R 3 Hydroxypalmitoyl acyl carrier protein <-> Nicotinamide adenine dinucleotide phosphate - reduced + 3 Oxohexadecanoyl acp in the cytosol. 3R 3 Hydroxypalmitoyl acyl carrier protein NADP plus oxidoreductase (EC 1.1.1.100, 2.3.1.85, 2.3.1.86), encoded by Lelliottia_amnigena_S4_bc4__testmultiplegenomes.RAST.CDS.4009.
- Dodecanoyl-ACP (n-C12:0ACP) + Malonyl-[acyl-carrier protein] -> CO2 + 3 Oxotetradecanoyl acyl carrier protein + ACP in the cytosol. dodecanoyl acyl carrier protein malonyl acyl carrier protein C acyltransferase decarboxylating (EC 2.3.1.179, 2.3.1.180, 2.3.1.41), encoded by Lelliottia_amnigena_S4_bc4__testmultiplegenomes.RAST.CDS.985 or Lelliottia_amnigena_S4_bc4__testmultiplegenomes.RAST.CDS.4011.
- Nicotinamide adenine dinucleotide phosphate + (R)-3-Hydroxytetradecanoyl-[acyl-carrier protein] <-> Nicotinamide adenine dinucleotide phosphate - reduced + 3 Oxotetradecanoyl acyl carrier protein in the cytosol. 3R 3 Hydroxytetradecanoyl acyl carrier protein NADP plus oxidoreductase (EC 1.1.1.100, 2.3.1.85, 2.3.1.86), encoded by Lelliottia_amnigena_S4_bc4__testmultiplegenomes.RAST.CDS.4009.
- Butyryl-ACP (n-C4:0ACP) + Malonyl-[acyl-carrier protein] -> CO2 + 3 Oxohexanoyl acyl carrier protein + ACP in the cytosol. butyryl acyl carrier protein malonyl acyl carrier protein C acyltransferase decarboxylating (EC 2.3.1.179, 2.3.1.180, 2.3.1.41), encoded by Lelliottia_amnigena_S4_bc4__testmultiplegenomes.RAST.CDS.985 or Lelliottia_amnigena_S4_bc4__testmultiplegenomes.RAST.CDS.4011.
- Nicotinamide adenine dinucleotide phosphate + 3 Hydroxyhexanoyl acp <-> Nicotinamide adenine dinucleotide phosphate - reduced + 3 Oxohexanoyl acyl carrier protein in the cytosol. 3R 3 Hydroxyhexanoyl acyl carrier protein NADP plus oxidoreductase (EC 1.1.1.100, 2.3.1.85, 2.3.1.86), encoded by Lelliottia_amnigena_S4_bc4__testmultiplegenomes.RAST.CDS.4009.
- Decanoyl-ACP (n-C10:0ACP) + Malonyl-[acyl-carrier protein] -> CO2 + 3 Oxododecanoyl acyl carrier protein + ACP in the cytosol. Decanoyl acyl carrier protein malonyl acyl carrier protein C acyltransferase decarboxylating (EC 2.3.1.179, 2.3.1.180, 2.3.1.41), encoded by Lelliottia_amnigena_S4_bc4__testmultiplegenomes.RAST.CDS.985 or Lelliottia_amnigena_S4_bc4__testmultiplegenomes.RAST.CDS.4011.
- Nicotinamide adenine dinucleotide phosphate + 3 Hydroxydodecanoyl acyl carrier protein <-> Nicotinamide adenine dinucleotide phosphate - reduced + 3 Oxododecanoyl acyl carrier protein in the cytosol. 3R 3 Hydroxydodecanoyl acyl carrier protein NADP plus oxidoreductase (EC 1.1.1.100, 2.3.1.85, 2.3.1.86), encoded by Lelliottia_amnigena_S4_bc4__testmultiplegenomes.RAST.CDS.4009.
- H+ + Hexanoyl-ACP (n-C6:0ACP) + Malonyl-[acyl-carrier protein] -> CO2 + 3 Oxooctanoyl acyl carrier protein + ACP in the cytosol. hexanoyl acyl carrier protein malonyl acyl carrier protein C acyltransferase decarboxylating (EC 2.3.1.179, 2.3.1.180, 2.3.1.41), encoded by Lelliottia_amnigena_S4_bc4__testmultiplegenomes.RAST.CDS.985 or Lelliottia_amnigena_S4_bc4__testmultiplegenomes.RAST.CDS.4011.
- Nicotinamide adenine dinucleotide phosphate + 3 Hydroxyoctanoyl acyl carrier protein <-> H+ + Nicotinamide adenine dinucleotide phosphate - reduced + 3 Oxooctanoyl acyl carrier protein in the cytosol. 3R 3 Hydroxyoctanoyl acyl carrier protein NADP plus oxidoreductase (EC 1.1.1.100, 2.3.1.85, 2.3.1.86), encoded by Lelliottia_amnigena_S4_bc4__testmultiplegenomes.RAST.CDS.4009.
- Acetyl-CoA + Malonyl-[acyl-carrier protein] -> CO2 + Coenzyme A + Acetoacetyl-ACP in the cytosol. FabH (EC 2.3.1.180), encoded by Lelliottia_amnigena_S4_bc4__testmultiplegenomes.RAST.CDS.4007.
- ATP + Coenzyme A + Hexadecanoate (n-C16:0) -> H+ + Diphosphate + AMP + Palmitoyl-CoA (n-C16:0CoA) in the cytosol. Palmitate CoA ligase AMP forming (EC 6.2.1.3), encoded by Lelliottia_amnigena_S4_bc4__testmultiplegenomes.RAST.CDS.4302 or Lelliottia_amnigena_S4_bc4__testmultiplegenomes.RAST.CDS.393.
- 3R 3 Hydroxybutanoyl acyl carrier protein <-> H2O + But-2-enoyl-[acyl-carrier protein] in the cytosol. 3R 3 Hydroxybutanoyl acyl carrier protein hydro lyase (EC 4.2.1.58), encoded by Lelliottia_amnigena_S4_bc4__testmultiplegenomes.RAST.CDS.3190 or Lelliottia_amnigena_S4_bc4__testmultiplegenomes.RAST.CDS.3869.
- 2 H+ + Nicotinamide adenine dinucleotide - reduced + But-2-enoyl-[acyl-carrier protein] -> Nicotinamide adenine dinucleotide + Butyryl-ACP (n-C4:0ACP) in the cytosol. Butyryl acyl carrier protein malonyl CoA C acyltransferasedecarboxylating oxoacyl and enoyl reducing (EC 1.3.1.9, 2.3.1.86), encoded by Lelliottia_amnigena_S4_bc4__testmultiplegenomes.RAST.CDS.194.
- 3 Hydroxyhexanoyl acp <-> H2O + Trans Hex 2 enoyl acp in the cytosol. 3R 3 Hydroxybutanoyl acyl carrier protein hydro lyase (EC 2.3.1.85, 2.3.1.86, 4.2.1.58), encoded by Lelliottia_amnigena_S4_bc4__testmultiplegenomes.RAST.CDS.3190 or Lelliottia_amnigena_S4_bc4__testmultiplegenomes.RAST.CDS.3869.
- H+ + Nicotinamide adenine dinucleotide - reduced + Trans Hex 2 enoyl acp -> Nicotinamide adenine dinucleotide + Hexanoyl-ACP (n-C6:0ACP) in the cytosol. Hexanoyl acyl carrier protein malonyl CoA C acyltransferasedecarboxylating oxoacyl and enoyl reducing (EC 1.3.1.9, 2.3.1.86), encoded by Lelliottia_amnigena_S4_bc4__testmultiplegenomes.RAST.CDS.194.
- 3 Hydroxydodecanoyl acyl carrier protein <-> H2O + Trans Dodec 2 enoyl acyl carrier protein in the cytosol. 3R 3 Hydroxybutanoyl acyl carrier protein hydro lyase (EC 2.3.1.85, 2.3.1.86, 4.2.1.58), encoded by Lelliottia_amnigena_S4_bc4__testmultiplegenomes.RAST.CDS.3190 or Lelliottia_amnigena_S4_bc4__testmultiplegenomes.RAST.CDS.3869.
- 2 H+ + Nicotinamide adenine dinucleotide - reduced + Trans Dodec 2 enoyl acyl carrier protein -> Nicotinamide adenine dinucleotide + Dodecanoyl-ACP (n-C12:0ACP) in the cytosol. Dodecanoyl acyl carrier protein malonyl CoA C acyltransferasedecarboxylating oxoacyl and enoyl reducing (EC 1.3.1.9, 2.3.1.86), encoded by Lelliottia_amnigena_S4_bc4__testmultiplegenomes.RAST.CDS.194.
- 3R 3 Hydroxypalmitoyl acyl carrier protein <-> H2O + Trans-Hexadec-2-enoyl-[acyl-carrier protein] in the cytosol. 3R 3 Hydroxypalmitoyl acyl carrier protein hydro lyase (EC 2.3.1.85, 2.3.1.86, 4.2.1.61), encoded by Lelliottia_amnigena_S4_bc4__testmultiplegenomes.RAST.CDS.3190 or Lelliottia_amnigena_S4_bc4__testmultiplegenomes.RAST.CDS.3869.
- H+ + Nicotinamide adenine dinucleotide - reduced + Trans-Hexadec-2-enoyl-[acyl-carrier protein] -> Nicotinamide adenine dinucleotide + Palmitoyl-ACP (n-C16:0ACP) in the cytosol. Hexadecanoyl acyl carrier protein malonyl CoA C acyltransferasedecarboxylating oxoacyl and enoyl reducing (EC 1.3.1.9, 2.3.1.86), encoded by Lelliottia_amnigena_S4_bc4__testmultiplegenomes.RAST.CDS.194.
- 3R 3 Hydroxydecanoyl acyl carrier protein <-> H2O + H+ + Trans Dec 2 enoyl acyl carrier protein in the cytosol. 3R 3 Hydroxybutanoyl acyl carrier protein hydro lyase (EC 2.3.1.85, 2.3.1.86, 4.2.1.58), encoded by Lelliottia_amnigena_S4_bc4__testmultiplegenomes.RAST.CDS.3869.
- 2 H+ + Nicotinamide adenine dinucleotide - reduced + Trans Dec 2 enoyl acyl carrier protein -> Nicotinamide adenine dinucleotide + Decanoyl-ACP (n-C10:0ACP) in the cytosol. Decanoyl acyl carrier protein malonyl CoA C acyltransferasedecarboxylating oxoacyl and enoyl reducing (EC 1.3.1.9, 2.3.1.86), encoded by Lelliottia_amnigena_S4_bc4__testmultiplegenomes.RAST.CDS.194.
- Trans Dec 2 enoyl acyl carrier protein <-> cis-3-Decenoyl-[acyl-carrier protein] in the cytosol. decenoyl acyl carrier protein delta2 trans delta3 cis isomerase (EC 5.3.3.14), encoded by Lelliottia_amnigena_S4_bc4__testmultiplegenomes.RAST.CDS.3869 or Lelliottia_amnigena_S4_bc4__testmultiplegenomes.RAST.CDS.3869.
- 3 Hydroxyoctanoyl acyl carrier protein <-> H2O + Trans Oct 2 enoyl acp in the cytosol. 3R 3 Hydroxybutanoyl acyl carrier protein hydro lyase (EC 2.3.1.85, 2.3.1.86, 4.2.1.58), encoded by Lelliottia_amnigena_S4_bc4__testmultiplegenomes.RAST.CDS.3190 or Lelliottia_amnigena_S4_bc4__testmultiplegenomes.RAST.CDS.3869.
- H+ + Nicotinamide adenine dinucleotide - reduced + Trans Oct 2 enoyl acp -> Nicotinamide adenine dinucleotide + Octanoyl-ACP (n-C8:0ACP) in the cytosol. Octanoyl acyl carrier protein malonyl CoA C acyltransferasedecarboxylating oxoacyl and enoyl reducing (EC 1.3.1.9, 2.3.1.86), encoded by Lelliottia_amnigena_S4_bc4__testmultiplegenomes.RAST.CDS.194.
- (R)-3-Hydroxytetradecanoyl-[acyl-carrier protein] <-> H2O + Trans-Tetradec-2-enoyl-[acyl-carrier protein] in the cytosol. 3R 3 Hydroxypalmitoyl acyl carrier protein hydro lyase (EC 2.3.1.85, 2.3.1.86, 4.2.1.59), encoded by Lelliottia_amnigena_S4_bc4__testmultiplegenomes.RAST.CDS.3869.
- 2 H+ + Nicotinamide adenine dinucleotide - reduced + Trans-Tetradec-2-enoyl-[acyl-carrier protein] -> Nicotinamide adenine dinucleotide + Myristoyl-ACP (n-C14:0ACP) in the cytosol. Tetradecanoyl acyl carrier protein malonyl CoA C acyltransferasedecarboxylating oxoacyl and enoyl reducing (EC 1.3.1.9, 2.3.1.86), encoded by Lelliottia_amnigena_S4_bc4__testmultiplegenomes.RAST.CDS.194.

Genes: Lelliottia_amnigena_S4_bc4__testmultiplegenomes.RAST.CDS.3195, Lelliottia_amnigena_S4_bc4__testmultiplegenomes.RAST.CDS.979, Lelliottia_amnigena_S4_bc4__testmultiplegenomes.RAST.CDS.4302, Lelliottia_amnigena_S4_bc4__testmultiplegenomes.RAST.CDS.393, Lelliottia_amnigena_S4_bc4__testmultiplegenomes.RAST.CDS.194, Lelliottia_amnigena_S4_bc4__testmultiplegenomes.RAST.CDS.3190, Lelliottia_amnigena_S4_bc4__testmultiplegenomes.RAST.CDS.3869, Lelliottia_amnigena_S4_bc4__testmultiplegenomes.RAST.CDS.4009, Lelliottia_amnigena_S4_bc4__testmultiplegenomes.RAST.CDS.985, Lelliottia_amnigena_S4_bc4__testmultiplegenomes.RAST.CDS.4011, Lelliottia_amnigena_S4_bc4__testmultiplegenomes.RAST.CDS.4010, Lelliottia_amnigena_S4_bc4__testmultiplegenomes.RAST.CDS.1963, Lelliottia_amnigena_S4_bc4__testmultiplegenomes.RAST.CDS.4008, Lelliottia_amnigena_S4_bc4__testmultiplegenomes.RAST.CDS.4007